Glycine biosynthesis in Bowdeniella nasicola

Class: Amino-acid biosynthesis. Proteins placed by automatic annotation (unreviewed entries).

Sub-pathway: glycine from L-serine
Step 1 of 1: glycine hydroxymethyltransferase (EC 2.1.2.1). Genes: glyA (SAMN02910418_01035, A0A1H3YZ70), glyA (BSZ39_10250, A0A1Q5Q0S0)
  (6R)-5,10-methylene-5,6,7,8-tetrahydrofolate + glycine + H2O = (6S)-5,6,7,8-tetrahydrofolate + L-serine [RHEA:15481]
